Pathway: Atrazine degradation - Caenibius tardaugens
KEGG pathway ntd00791
Organism: Caenibius tardaugens (Prokaryotes > Bacteria > Alphaproteobacteria > Caenibius)
Genes are placed on KEGG's reference pathway by orthology. The organism may not use every step.
Class: Metabolism > Xenobiotics biodegradation and metabolism

[Reactions]
  Urea => Urea-1-carboxylate. ATP + Urea + HCO3- <=> ADP + Orthophosphate + Urea-1-carboxylate (R00774, EC 6.3.4.6). Catalysed by urea/guanidine carboxylase: uca (EGO55_03490).
  Urea-1-carboxylate => CO2. Urea-1-carboxylate + H2O <=> 2 CO2 + 2 Ammonia (R00005, EC 3.5.1.54). Catalysed by allophanate hydrolase: atzF (EGO55_03485).
  ATP + Guanidine + HCO3- <=> ADP + Orthophosphate + Carboxyguanidine (R13626, EC 6.3.4.26). Catalysed by urea/guanidine carboxylase: uca.
  Carboxyguanidine + H2O <=> Urea-1-carboxylate + Ammonia (R13628, EC 3.5.1.140). Catalysed by carboxyguanidine deiminase: EGO55_03500; carboxyguanidine deiminase: EGO55_03495.
